Gut microbiome atlas model msp_0124: Exchange and demand reactions
Organism: Candidatus Cibiobacter qucibialis (metagenomic species pangenome msp_0124)
139 reactions.

Boundary reactions, boundary, both ways: Cl-; Cu2+; Mg; Ca2+; H2O; H2; Fe2+; fe3; L-Alanine; L-Arginine; L-Asparagine; L-Aspartate; L-Cysteine; L-Glutamate; L-Glutamine; L-Histidine; L-Isoleucine; L-Leucine; L-Lysine; L-Methionine; L-Phenylalanine; L-Threonine; L-Tryptophan; L-Tyrosine; L-Valine; Glycine; L-Proline; Mn2+; Co2+; Folate; H+; Zn2+; L-Serine.
Boundary reactions, boundary, enters the system: Sulfate; Nitrite; Phosphate; D-Glucose; Adenosine; AMP; Deoxyadenosine; Deoxycytidine; D-Ribose; Heme; HYXN; Inosine; LACT; L-Arabinose; Maltose; Niacin; Pyridoxal; Riboflavin; Sucrose; Thymidine; Uracil; Uridine; PAN; D-Fructose; D-Mannose; beta D-Galactose; Starch; Melibiose.
Boundary reactions, boundary, leaves the system: NH3; Biomass; D-Lactate; Formate; L-Lactate; Propionate; CO2; Acetate; Succinate; (S,S)-2,3-Butanediol; BDOH; H2S; Acetaldehyde; Choline; Acetoacetate; Formaldehyde; Fumarate; indol; Isovaleric acid.
Boundary reactions, boundary, closed by default: O2; Amylotriose; BIOT; Cytidine; Cytosine; D-Alanine; Deoxyguanosine; Deoxyinosine; Deoxyuridine; D-Serine; GLUM; Glycerol; GSH; Guanine; Homocysteine; L-Inositol; Ornithine; PPi; XAN; 5'-Deoxyadenosine; Calomide; Cbl; Citrate; Cys-Gly; Glycolaldehyde; Maltohexaose; Methanol; N-Acetyl-D-glucosamine; PM; Putrescine; Salicin; Sorbitol; Spermidine; Taurine; Thiamin; TRHL; Ursin; Oxidized glutathione; Adenine; Nicotinamide; 4-Hydroxybenzoate; D-Glutamate; Nitrate; N-Acetyl-D-mannosamine; Siroheme; Menaquinone 7; 2-Demethylmenaquinone 8; Menaquinone 8; Ubiquinone-8; Neu5Ac; Nicotinamide ribonucleotide; 1,2-Diacyl-sn-glycerol dioctadecanoyl; L-Fucose; Arabinan; Amylose; Melitose; H2O2; NO; Sulfite.